Protein homeostasis > ubiquitin-proteasome system > 26S proteasome > 20S core particle > beta-type components > component beta type-2
Arabidopsis thaliana, MapMan bin assignment (MapMan store resource 532)

Identifier: 19.2.5.1.2.2
Parent bin: Protein homeostasis > ubiquitin-proteasome system > 26S proteasome > 20S core particle > beta-type components

Genes assigned to this bin (2):
- PBB1 (N-terminal nucleophile aminohydrolases (Ntn hydrolases) superfamily protein)
- PBB2 (20S proteasome beta subunit PBB2)
